Sulfur metabolism in Trichinella nativa

Class: Energy metabolism. Proteins placed by automatic annotation (unreviewed entries).

Other members. Genes: T02_2960 (A0A0V1LRK6)
